4 hydroxyphenylacetate catabolism in Flexistipes sinusarabici DSM 4947
Subsystem of EMBL GEMs Flexistipes sinusarabici DSM 4947, a genome-scale metabolic model of Flexistipes sinusarabici DSM 4947. It holds 7 reactions and 1 gene.
The model file names no subsystems; reactions are grouped by the subsystem or pathway that their identifiers have in BiGG, VMH, KEGG or MetaCyc, so a group may be only a fragment of its pathway.

reaction | equation | compartment | EC | gene rule | PMID
4 hydroxyphenylacetate 3 monooxygenase FADH2 | FADH2 + O2 + 4-Hydroxyphenylacetate → FAD + H2O + 3-4-Dihydroxyphenylacetate | cytosol | 1.14.14.9 | - | -
3 4 dihydroxyphenylacetate 2 3 dioxygenase | O2 + 3-4-Dihydroxyphenylacetate → H+ + 2-Hydroxy-5-carboxymethylmuconate-Semialdehyde | cytosol | 1.13.11.15 | - | -
4 carboxy 2 hydroxymuconate 6 semialdehyde dehydrogenase | H2O + NAD+ + 2-Hydroxy-5-carboxymethylmuconate-Semialdehyde → 2 H+ + NADH + 5-Carboxymethyl-2-hydroxymuconate | cytosol | 1.2.1.60 | - | -
5 carboxymethyl 2 hydroxymuconate delta isomerase | 5-Carboxymethyl-2-hydroxymuconate → 5-Carboxy-2-oxohept-3-enedioate | cytosol | 5.3.3.10 | - | -
5 carboxy 2 oxohept 3 enedioate decarboxylation | H+ + 5-Carboxy-2-oxohept-3-enedioate → CO2 + 2-Hydroxyhepta-2-4-dienedioate | cytosol | - | WP_013887054.1 | -
2hh24dd hydratase | H2O + 2-Hydroxyhepta-2-4-dienedioate → 4-Hydroxy-2-ketopimelate | cytosol | - | - | -
4h2kpi Lyase | 4-Hydroxy-2-ketopimelate → Pyruvate + Succinic semialdehyde | cytosol | 4.1.2.52 | - | -